Organism: Psychrosphaera haliotis. Proteins placed by automatic annotation (unreviewed entries).

Sub-pathway: (R)-lactate from methylglyoxal
Step 2 of 2: hydroxyacylglutathione hydrolase (EC 3.1.2.6). Genes: gloB (GNP35_00515, A0A6N8F6U0)
  an S-(2-hydroxyacyl)glutathione + H2O = a 2-hydroxy carboxylate + glutathione + H(+) [RHEA:21864]

Pathway: methylglyoxal degradation (secondary metabolite metabolism) in Psychrosphaera haliotis.
